Organism: Flaviramulus basaltis. Proteins placed by automatic annotation (unreviewed entries).

Sub-pathway: L-serine from 3-phospho-D-glycerate
Step 2 of 3: phosphoserine transaminase (EC 2.6.1.52). Genes: serC (SAMN05428642_1021031, A0A1K2IKU1)
  O-phospho-L-serine + 2-oxoglutarate = 3-phosphooxypyruvate + L-glutamate [RHEA:14329]
  4-(phosphooxy)-L-threonine + 2-oxoglutarate = (R)-3-hydroxy-2-oxo-4-phosphooxybutanoate + L-glutamate [RHEA:16573]
Step 3 of 3: phosphoserine phosphatase (EC 3.1.3.3). Genes: SAMN05428642_102347 (A0A1K2IHV0)
  O-phospho-L-serine + H2O = L-serine + phosphate [RHEA:21208]
  O-phospho-D-serine + H2O = D-serine + phosphate [RHEA:24873]

Pathway: L-serine biosynthesis (amino-acid biosynthesis) in Flaviramulus basaltis.
